S-adenosyl-L-methionine biosynthesis in Lacticaseibacillus thailandensis DSM 22698 = JCM 13996

Class: Amino-acid biosynthesis. Proteins placed by automatic annotation (unreviewed entries).

Sub-pathway: S-adenosyl-L-methionine from L-methionine
Step 1 of 1: methionine adenosyltransferase (EC 2.5.1.6). Genes: metK (FD19_GL000807, A0A0R2C478)
  L-methionine + ATP + H2O = S-adenosyl-L-methionine + phosphate + diphosphate [RHEA:21080]
